A KEGG organism pathway
Organism: Glycocaulis alkaliphilus (Prokaryotes > Bacteria > Alphaproteobacteria > Glycocaulis)
Derived from the reference map by orthology, which does not show that the pathway is active here.
Only part of this genome's gene assignments is listed here.

Reaction sequence 1
Step 1: Propanoyl-CoA => (S)-Methylmalonyl-CoA. ATP + Propanoyl-CoA + HCO3- <=> ADP + Orthophosphate + (S)-Methylmalonyl-CoA (R01859, EC 6.4.1.3). Catalysed by propionyl-CoA carboxylase alpha subunit: X907_1272; propionyl-CoA carboxylase beta subunit: X907_2138.
Step 2: (S)-Methylmalonyl-CoA <=> (R)-Methylmalonyl-CoA. (R)-Methylmalonyl-CoA <=> (S)-Methylmalonyl-CoA (R02765, EC 5.1.99.1). Catalysed by methylmalonyl-CoA/ethylmalonyl-CoA epimerase: X907_1783.
Step 3: (R)-Methylmalonyl-CoA <=> Succinyl-CoA (R00833, EC 5.4.99.2). Catalysed by methylmalonyl-CoA mutase: X907_2035, X907_2036.

Further reactions
* Propenoyl-CoA <=> 3-Hydroxypropionyl-CoA. 3-Hydroxypropionyl-CoA <=> Propenoyl-CoA + H2O (R03045, EC 4.2.1.17). Catalysed by enoyl-CoA hydratase: X907_0612; 3-hydroxyacyl-CoA dehydrogenase / enoyl-CoA hydratase / 3-hydroxybutyryl-CoA epimerase: X907_2246.
* 3-Oxopropanoate => Acetyl-CoA. 3-Oxopropanoate + CoA + NAD+ <=> Acetyl-CoA + CO2 + NADH + H+ (R00705, EC 1.2.1.18, 1.2.1.27). Catalysed by malonate-semialdehyde dehydrogenase (acetylating) / methylmalonate-semialdehyde dehydrogenase: X907_0002.
* 3-Oxopropanoate => Acetyl-CoA. 3-Oxopropanoate + CoA + NADP+ <=> Acetyl-CoA + CO2 + NADPH + H+ (R00706, EC 1.2.1.18). Catalysed by malonate-semialdehyde dehydrogenase (acetylating) / methylmalonate-semialdehyde dehydrogenase: X907_0002.
* (Z)-But-2-ene-1,2,3-tricarboxylate <=> (2S,3R)-3-Hydroxybutane-1,2,3-tricarboxylate. (2S,3R)-3-Hydroxybutane-1,2,3-tricarboxylate <=> (Z)-But-2-ene-1,2,3-tricarboxylate + H2O (R04425, EC 4.2.1.99). Catalysed by aconitate hydratase A / 2-methylisocitrate dehydratase: X907_2852.
* (2S,3R)-3-Hydroxybutane-1,2,3-tricarboxylate <=> Succinate. (2S,3R)-3-Hydroxybutane-1,2,3-tricarboxylate <=> Pyruvate + Succinate (R00409, EC 4.1.3.30). Catalysed by isocitrate/methylisocitrate lyase: X907_2026.
* Propanoyl-CoA <=> Propionyladenylate. Propionyladenylate + CoA <=> AMP + Propanoyl-CoA (R00926, EC 6.2.1.1). Catalysed by acetyl-CoA synthetase: X907_0019.
* Propionyladenylate <=> Propanoate. ATP + Propanoate <=> Diphosphate + Propionyladenylate (R01354, EC 6.2.1.1). Catalysed by acetyl-CoA synthetase: X907_0019.
* Thiamin diphosphate + 2-Oxobutanoate => 2-(alpha-Hydroxypropyl)thiamine diphosphate. 2-Oxobutanoate + Thiamin diphosphate <=> 2-(alpha-Hydroxypropyl)thiamine diphosphate + CO2 (R10996, EC 1.2.4.4). Catalysed by 2-oxoisovalerate dehydrogenase E1 component subunit alpha: X907_0931; 2-oxoisovalerate dehydrogenase E1 component subunit beta: X907_0932.
* 2-(alpha-Hydroxypropyl)thiamine diphosphate + Enzyme N6-(lipoyl)lysine <=> Enzyme N6-(S-propyldihydrolipoyl)lysine + Thiamin diphosphate (R10997, EC 1.2.4.4). Catalysed by 2-oxoisovalerate dehydrogenase E1 component subunit alpha: X907_0931; 2-oxoisovalerate dehydrogenase E1 component subunit beta: X907_0932.
* Enzyme N6-(S-propyldihydrolipoyl)lysine => Enzyme N6-(dihydrolipoyl)lysine + Propanoyl-CoA. Propanoyl-CoA + Enzyme N6-(dihydrolipoyl)lysine <=> CoA + Enzyme N6-(S-propyldihydrolipoyl)lysine (R10998, EC 2.3.1.168). Catalysed by 2-oxoisovalerate dehydrogenase E2 component (dihydrolipoyl transacylase): X907_0933.
* Enzyme N6-(dihydrolipoyl)lysine => Enzyme N6-(lipoyl)lysine. Enzyme N6-(dihydrolipoyl)lysine + NAD+ <=> Enzyme N6-(lipoyl)lysine + NADH + H+ (R07618, EC 1.8.1.4). Catalysed by dihydrolipoyl dehydrogenase: X907_1735, X907_2526, X907_2802.
* Propanoate <=> Propanoyl phosphate. ATP + Propanoate <=> ADP + Propanoyl phosphate (R01353, EC 2.7.2.1). Catalysed by acetate kinase: X907_1612.
* Acetyl-CoA => Malonyl-CoA. ATP + Acetyl-CoA + HCO3- <=> ADP + Orthophosphate + Malonyl-CoA (R00742, EC 6.4.1.2). Catalysed by acetyl-CoA carboxylase, biotin carboxylase subunit: X907_1948; acetyl-CoA carboxylase carboxyl transferase subunit alpha: X907_2692; acetyl-CoA carboxylase carboxyl transferase subunit beta: X907_2829; acetyl-CoA carboxylase biotin carboxyl carrier protein: X907_1947.
* (S)-Methylmalonate semialdehyde => Propanoyl-CoA. (S)-Methylmalonate semialdehyde + CoA + NAD+ <=> Propanoyl-CoA + CO2 + NADH + H+ (R00935, EC 1.2.1.27). Catalysed by malonate-semialdehyde dehydrogenase (acetylating) / methylmalonate-semialdehyde dehydrogenase: X907_0002.
* Succinate <=> Succinyl-CoA. ATP + Succinate + CoA <=> ADP + Orthophosphate + Succinyl-CoA (R00405, EC 6.2.1.5). Catalysed by succinyl-CoA synthetase alpha subunit: X907_2796; succinyl-CoA synthetase beta subunit: X907_2793.
* Glycerone phosphate => Methylglyoxal. Glycerone phosphate <=> Methylglyoxal + Orthophosphate (R01016, EC 4.2.3.3). Catalysed by methylglyoxal synthase: X907_1587.

This pathway is Propanoate metabolism - Glycocaulis alkaliphilus.
KEGG pathway gak00640
Class: Metabolism > Carbohydrate metabolism

Modules complete in this genome
* Propanoyl-CoA metabolism, propanoyl-CoA => succinyl-CoA (M00741)
